Sme2.5_02556.1_g00009.1 targets (part 2 of 7)
Solanum melongena, PlantRegMap

Method: promoter scan with the factor's binding motif, no further support

Genes with the motif in their promoter, continued:
Sme2.5_11033.1_g00001.1, Sme2.5_00021.1_g00003.1, Sme2.5_02399.1_g00005.1, Sme2.5_04470.1_g00001.1, Sme2.5_02084.1_g00008.1, Sme2.5_07925.1_g00003.1, Sme2.5_07612.1_g00001.1, Sme2.5_02529.1_g00006.1, Sme2.5_21041.1_g00001.1, Sme2.5_00098.1_g00021.1, Sme2.5_03234.1_g00007.1, Sme2.5_10010.1_g00001.1, Sme2.5_05719.1_g00006.1, Sme2.5_04401.1_g00003.1, Sme2.5_02490.1_g00004.1, Sme2.5_00667.1_g00010.1, Sme2.5_00215.1_g00007.1, Sme2.5_03852.1_g00002.1, Sme2.5_03043.1_g00003.1, Sme2.5_13345.1_g00001.1, Sme2.5_00755.1_g00003.1, Sme2.5_09430.1_g00001.1, Sme2.5_05893.1_g00007.1, Sme2.5_11209.1_g00002.1, Sme2.5_05180.1_g00002.1,
Sme2.5_05903.1_g00002.1, Sme2.5_13267.1_g00002.1, Sme2.5_02662.1_g00002.1, Sme2.5_00737.1_g00005.1, Sme2.5_00653.1_g00022.1, Sme2.5_00414.1_g00006.1, Sme2.5_08004.1_g00003.1, Sme2.5_00351.1_g00023.1, Sme2.5_00191.1_g00004.1, Sme2.5_01039.1_g00001.1, Sme2.5_01638.1_g00010.1, Sme2.5_16368.1_g00001.1, Sme2.5_30045.1_g00001.1, Sme2.5_01130.1_g00010.1, Sme2.5_03456.1_g00002.1, Sme2.5_03687.1_g00007.1, Sme2.5_00002.1_g00046.1, Sme2.5_01942.1_g00006.1, Sme2.5_00087.1_g00028.1, Sme2.5_02389.1_g00011.1, Sme2.5_00760.1_g00001.1, Sme2.5_01334.1_g00001.1, Sme2.5_09807.1_g00003.1, Sme2.5_07302.1_g00001.1, Sme2.5_01689.1_g00004.1,
Sme2.5_00726.1_g00015.1, Sme2.5_07725.1_g00003.1, Sme2.5_01309.1_g00006.1, Sme2.5_16353.1_g00002.1, Sme2.5_01565.1_g00007.1, Sme2.5_10240.1_g00004.1, Sme2.5_01760.1_g00001.1, Sme2.5_01643.1_g00017.1, Sme2.5_00095.1_g00006.1, Sme2.5_01937.1_g00005.1, Sme2.5_03876.1_g00002.1, Sme2.5_03636.1_g00001.1, Sme2.5_30201.1_g00001.1, Sme2.5_00085.1_g00014.1, Sme2.5_00410.1_g00003.1, Sme2.5_06330.1_g00002.1, Sme2.5_18763.1_g00001.1, Sme2.5_03983.1_g00003.1, Sme2.5_11504.1_g00002.1, Sme2.5_00632.1_g00004.1, Sme2.5_00589.1_g00008.1, Sme2.5_08381.1_g00001.1, Sme2.5_04041.1_g00003.1, Sme2.5_01358.1_g00007.1, Sme2.5_00054.1_g00024.1,
Sme2.5_08454.1_g00001.1, Sme2.5_05102.1_g00003.1, Sme2.5_05269.1_g00004.1, Sme2.5_10948.1_g00003.1, Sme2.5_01346.1_g00011.1, Sme2.5_07682.1_g00005.1, Sme2.5_00736.1_g00014.1, Sme2.5_11320.1_g00002.1, Sme2.5_06798.1_g00002.1, Sme2.5_14687.1_g00002.1, Sme2.5_18685.1_g00001.1, Sme2.5_00129.1_g00002.1, Sme2.5_00021.1_g00032.1, Sme2.5_02468.1_g00008.1, Sme2.5_00597.1_g00004.1, Sme2.5_01540.1_g00004.1, Sme2.5_03616.1_g00009.1, Sme2.5_03396.1_g00003.1, Sme2.5_00499.1_g00002.1, Sme2.5_00830.1_g00001.1, Sme2.5_02319.1_g00006.1, Sme2.5_10909.1_g00003.1, Sme2.5_00014.1_g00038.1, Sme2.5_00418.1_g00004.1, Sme2.5_02768.1_g00003.1,
Sme2.5_03796.1_g00001.1, Sme2.5_02474.1_g00002.1, Sme2.5_02090.1_g00006.1, Sme2.5_04324.1_g00003.1, Sme2.5_07449.1_g00001.1, Sme2.5_00395.1_g00014.1, Sme2.5_00604.1_g00002.1, Sme2.5_00127.1_g00023.1, Sme2.5_11856.1_g00001.1, Sme2.5_06719.1_g00001.1, Sme2.5_17485.1_g00002.1, Sme2.5_01513.1_g00004.1, Sme2.5_00047.1_g00020.1, Sme2.5_03990.1_g00002.1, Sme2.5_05977.1_g00001.1, Sme2.5_18224.1_g00001.1, Sme2.5_00003.1_g00003.1, Sme2.5_02376.1_g00006.1, Sme2.5_06608.1_g00003.1, Sme2.5_01085.1_g00002.1, Sme2.5_00171.1_g00009.1, Sme2.5_04830.1_g00003.1, Sme2.5_00175.1_g00005.1, Sme2.5_04106.1_g00005.1, Sme2.5_03381.1_g00004.1,
Sme2.5_05906.1_g00001.1, Sme2.5_01394.1_g00008.1, Sme2.5_02506.1_g00007.1, Sme2.5_03897.1_g00003.1, Sme2.5_08063.1_g00001.1, Sme2.5_04275.1_g00002.1, Sme2.5_00011.1_g00026.1, Sme2.5_03214.1_g00014.1, Sme2.5_13776.1_g00001.1, Sme2.5_01906.1_g00008.1, Sme2.5_04712.1_g00004.1, Sme2.5_03529.1_g00004.1, Sme2.5_00105.1_g00025.1, Sme2.5_09007.1_g00005.1, Sme2.5_00776.1_g00001.1, Sme2.5_00703.1_g00014.1, Sme2.5_03712.1_g00006.1, Sme2.5_05299.1_g00004.1, Sme2.5_00629.1_g00008.1, Sme2.5_00635.1_g00007.1, Sme2.5_07436.1_g00001.1, Sme2.5_01435.1_g00009.1, Sme2.5_10812.1_g00003.1, Sme2.5_05316.1_g00003.1, Sme2.5_01139.1_g00006.1,
Sme2.5_12339.1_g00001.1, Sme2.5_01936.1_g00012.1, Sme2.5_03460.1_g00003.1, Sme2.5_00125.1_g00022.1, Sme2.5_06432.1_g00003.1, Sme2.5_01584.1_g00011.1, Sme2.5_00330.1_g00005.1, Sme2.5_05827.1_g00005.1, Sme2.5_02262.1_g00001.1, Sme2.5_01710.1_g00012.1, Sme2.5_03684.1_g00001.1, Sme2.5_17554.1_g00001.1, Sme2.5_13896.1_g00003.1, Sme2.5_05907.1_g00002.1, Sme2.5_07737.1_g00002.1, Sme2.5_04145.1_g00005.1, Sme2.5_06078.1_g00005.1, Sme2.5_02545.1_g00001.1, Sme2.5_00341.1_g00013.1, Sme2.5_02500.1_g00007.1, Sme2.5_00037.1_g00005.1, Sme2.5_03006.1_g00002.1, Sme2.5_10095.1_g00002.1, Sme2.5_00867.1_g00011.1, Sme2.5_05267.1_g00003.1,
Sme2.5_00091.1_g00010.1, Sme2.5_00009.1_g00009.1, Sme2.5_08755.1_g00001.1, Sme2.5_05221.1_g00004.1, Sme2.5_06575.1_g00002.1, Sme2.5_01539.1_g00005.1, Sme2.5_09251.1_g00001.1, Sme2.5_09229.1_g00001.1, Sme2.5_06194.1_g00003.1, Sme2.5_01119.1_g00008.1, Sme2.5_00981.1_g00012.1, Sme2.5_10947.1_g00003.1, Sme2.5_00711.1_g00016.1, Sme2.5_06455.1_g00004.1, Sme2.5_04750.1_g00001.1, Sme2.5_05129.1_g00004.1, Sme2.5_22076.1_g00001.1, Sme2.5_05045.1_g00004.1, Sme2.5_08425.1_g00005.1, Sme2.5_01558.1_g00001.1, Sme2.5_00041.1_g00009.1, Sme2.5_01482.1_g00008.1, Sme2.5_01010.1_g00004.1, Sme2.5_01576.1_g00007.1, Sme2.5_15497.1_g00001.1,
Sme2.5_01155.1_g00003.1, Sme2.5_01719.1_g00003.1, Sme2.5_02278.1_g00006.1, Sme2.5_10510.1_g00002.1, Sme2.5_24156.1_g00001.1, Sme2.5_13716.1_g00002.1, Sme2.5_02302.1_g00001.1, Sme2.5_00076.1_g00015.1, Sme2.5_04702.1_g00006.1, Sme2.5_18875.1_g00001.1, Sme2.5_00441.1_g00005.1, Sme2.5_03018.1_g00002.1, Sme2.5_07257.1_g00003.1, Sme2.5_02258.1_g00004.1, Sme2.5_03294.1_g00007.1, Sme2.5_02328.1_g00004.1, Sme2.5_00067.1_g00001.1, Sme2.5_02941.1_g00006.1, Sme2.5_00994.1_g00004.1, Sme2.5_00287.1_g00016.1, Sme2.5_18721.1_g00002.1, Sme2.5_14253.1_g00002.1, Sme2.5_04874.1_g00006.1, Sme2.5_17211.1_g00001.1, Sme2.5_01158.1_g00012.1,
Sme2.5_05519.1_g00004.1, Sme2.5_01906.1_g00007.1, Sme2.5_11742.1_g00002.1, Sme2.5_03252.1_g00006.1, Sme2.5_01230.1_g00007.1, Sme2.5_11032.1_g00004.1, Sme2.5_00128.1_g00011.1, Sme2.5_04227.1_g00004.1, Sme2.5_02786.1_g00007.1, Sme2.5_04996.1_g00002.1, Sme2.5_18453.1_g00002.1, Sme2.5_02557.1_g00017.1, Sme2.5_00363.1_g00010.1, Sme2.5_13556.1_g00001.1, Sme2.5_00095.1_g00012.1, Sme2.5_30234.1_g00001.1, Sme2.5_02228.1_g00010.1, Sme2.5_07463.1_g00003.1, Sme2.5_04918.1_g00002.1, Sme2.5_04687.1_g00005.1, Sme2.5_00789.1_g00007.1, Sme2.5_06319.1_g00002.1, Sme2.5_10550.1_g00002.1, Sme2.5_03088.1_g00004.1, Sme2.5_00557.1_g00009.1,
Sme2.5_13455.1_g00002.1, Sme2.5_04312.1_g00001.1, Sme2.5_01638.1_g00009.1, Sme2.5_01118.1_g00006.1, Sme2.5_07513.1_g00003.1, Sme2.5_13634.1_g00002.1, Sme2.5_14980.1_g00004.1, Sme2.5_01379.1_g00009.1, Sme2.5_05086.1_g00003.1, Sme2.5_21697.1_g00001.1, Sme2.5_00925.1_g00004.1, Sme2.5_03160.1_g00003.1, Sme2.5_01513.1_g00009.1, Sme2.5_03879.1_g00011.1, Sme2.5_14393.1_g00002.1, Sme2.5_00753.1_g00011.1, Sme2.5_01027.1_g00009.1, Sme2.5_00002.1_g00027.1, Sme2.5_01000.1_g00007.1, Sme2.5_03537.1_g00005.1, Sme2.5_18361.1_g00002.1, Sme2.5_05067.1_g00002.1, Sme2.5_04411.1_g00010.1, Sme2.5_09968.1_g00002.1, Sme2.5_30928.1_g00001.1,
Sme2.5_11365.1_g00001.1, Sme2.5_03898.1_g00006.1, Sme2.5_06099.1_g00002.1, Sme2.5_04102.1_g00003.1, Sme2.5_04471.1_g00005.1, Sme2.5_04709.1_g00010.1, Sme2.5_05136.1_g00008.1, Sme2.5_01767.1_g00011.1, Sme2.5_02948.1_g00008.1, Sme2.5_02670.1_g00006.1, Sme2.5_03073.1_g00008.1, Sme2.5_11288.1_g00001.1, Sme2.5_02188.1_g00008.1, Sme2.5_03922.1_g00002.1, Sme2.5_00805.1_g00003.1, Sme2.5_01546.1_g00009.1, Sme2.5_15362.1_g00001.1, Sme2.5_00401.1_g00007.1, Sme2.5_00559.1_g00001.1, Sme2.5_02352.1_g00008.1, Sme2.5_02351.1_g00005.1, Sme2.5_02906.1_g00004.1, Sme2.5_03959.1_g00004.1, Sme2.5_11924.1_g00002.1, Sme2.5_01636.1_g00006.1,
Sme2.5_01574.1_g00006.1, Sme2.5_00054.1_g00012.1, Sme2.5_02429.1_g00004.1, Sme2.5_04453.1_g00004.1, Sme2.5_06887.1_g00004.1, Sme2.5_17432.1_g00001.1, Sme2.5_00002.1_g00006.1, Sme2.5_03336.1_g00002.1, Sme2.5_08713.1_g00001.1, Sme2.5_02749.1_g00006.1, Sme2.5_07520.1_g00001.1, Sme2.5_09648.1_g00003.1, Sme2.5_00016.1_g00011.1, Sme2.5_01851.1_g00003.1, Sme2.5_06321.1_g00003.1, Sme2.5_00930.1_g00007.1, Sme2.5_15275.1_g00001.1, Sme2.5_00165.1_g00017.1, Sme2.5_04778.1_g00002.1, Sme2.5_03336.1_g00007.1, Sme2.5_10887.1_g00002.1, Sme2.5_05948.1_g00005.1, Sme2.5_00396.1_g00026.1, Sme2.5_00499.1_g00003.1, Sme2.5_01943.1_g00009.1,
Sme2.5_02982.1_g00002.1, Sme2.5_21236.1_g00002.1, Sme2.5_02159.1_g00009.1, Sme2.5_09120.1_g00002.1, Sme2.5_02342.1_g00003.1, Sme2.5_01838.1_g00006.1, Sme2.5_10858.1_g00001.1, Sme2.5_06090.1_g00002.1, Sme2.5_10718.1_g00002.1, Sme2.5_02833.1_g00002.1, Sme2.5_04177.1_g00002.1, Sme2.5_13444.1_g00001.1, Sme2.5_08461.1_g00001.1, Sme2.5_04814.1_g00004.1, Sme2.5_00216.1_g00021.1, Sme2.5_26911.1_g00001.1, Sme2.5_17441.1_g00001.1, Sme2.5_00161.1_g00011.1, Sme2.5_04599.1_g00002.1, Sme2.5_09348.1_g00002.1, Sme2.5_13842.1_g00003.1, Sme2.5_03794.1_g00005.1, Sme2.5_01973.1_g00003.1, Sme2.5_00043.1_g00024.1, Sme2.5_09139.1_g00001.1,
Sme2.5_04671.1_g00002.1, Sme2.5_09957.1_g00001.1, Sme2.5_04961.1_g00003.1, Sme2.5_02748.1_g00002.1, Sme2.5_05775.1_g00002.1, Sme2.5_03364.1_g00001.1, Sme2.5_01334.1_g00013.1, Sme2.5_02994.1_g00001.1, Sme2.5_00381.1_g00014.1, Sme2.5_13885.1_g00001.1, Sme2.5_08187.1_g00003.1, Sme2.5_01477.1_g00005.1, Sme2.5_15066.1_g00001.1, Sme2.5_04464.1_g00008.1, Sme2.5_10218.1_g00003.1, Sme2.5_03441.1_g00002.1, Sme2.5_03633.1_g00006.1, Sme2.5_13594.1_g00003.1, Sme2.5_12805.1_g00002.1, Sme2.5_02195.1_g00009.1, Sme2.5_00900.1_g00012.1, Sme2.5_00406.1_g00019.1, Sme2.5_00034.1_g00004.1, Sme2.5_08194.1_g00003.1, Sme2.5_01598.1_g00001.1,
Sme2.5_00371.1_g00001.1, Sme2.5_00382.1_g00010.1, Sme2.5_11051.1_g00002.1, Sme2.5_03126.1_g00012.1, Sme2.5_00115.1_g00012.1, Sme2.5_02514.1_g00006.1, Sme2.5_02102.1_g00007.1, Sme2.5_12713.1_g00002.1, Sme2.5_07408.1_g00003.1, Sme2.5_00873.1_g00007.1, Sme2.5_00595.1_g00003.1, Sme2.5_09813.1_g00002.1, Sme2.5_14324.1_g00001.1, Sme2.5_00806.1_g00007.1, Sme2.5_00832.1_g00005.1, Sme2.5_01433.1_g00007.1, Sme2.5_03519.1_g00007.1, Sme2.5_13534.1_g00001.1, Sme2.5_04543.1_g00005.1, Sme2.5_00925.1_g00003.1, Sme2.5_03666.1_g00004.1, Sme2.5_00954.1_g00006.1, Sme2.5_07889.1_g00002.1, Sme2.5_11479.1_g00002.1, Sme2.5_00023.1_g00024.1,
Sme2.5_00702.1_g00018.1, Sme2.5_16099.1_g00001.1, Sme2.5_25915.1_g00001.1, Sme2.5_25039.1_g00001.1, Sme2.5_02500.1_g00004.1, Sme2.5_01714.1_g00001.1, Sme2.5_04761.1_g00002.1, Sme2.5_00268.1_g00004.1, Sme2.5_02309.1_g00006.1, Sme2.5_00166.1_g00021.1, Sme2.5_10573.1_g00002.1, Sme2.5_11035.1_g00002.1, Sme2.5_06963.1_g00004.1, Sme2.5_05137.1_g00003.1, Sme2.5_12797.1_g00001.1, Sme2.5_07264.1_g00001.1, Sme2.5_07576.1_g00005.1, Sme2.5_02461.1_g00002.1, Sme2.5_00531.1_g00005.1, Sme2.5_02676.1_g00010.1, Sme2.5_01862.1_g00005.1, Sme2.5_11420.1_g00002.1, Sme2.5_09436.1_g00001.1, Sme2.5_06264.1_g00001.1, Sme2.5_00686.1_g00002.1,
Sme2.5_01675.1_g00002.1, Sme2.5_30340.1_g00001.1, Sme2.5_03710.1_g00006.1, Sme2.5_04476.1_g00002.1, Sme2.5_09310.1_g00002.1, Sme2.5_02537.1_g00010.1, Sme2.5_00040.1_g00016.1, Sme2.5_12731.1_g00001.1, Sme2.5_00141.1_g00014.1, Sme2.5_08233.1_g00003.1, Sme2.5_01081.1_g00014.1, Sme2.5_04456.1_g00002.1, Sme2.5_16757.1_g00001.1, Sme2.5_00005.1_g00016.1, Sme2.5_02351.1_g00006.1, Sme2.5_04937.1_g00001.1, Sme2.5_00081.1_g00001.1, Sme2.5_04383.1_g00001.1, Sme2.5_13433.1_g00002.1, Sme2.5_03539.1_g00005.1, Sme2.5_09172.1_g00003.1, Sme2.5_01647.1_g00001.1, Sme2.5_03363.1_g00005.1, Sme2.5_00411.1_g00002.1, Sme2.5_05749.1_g00004.1,
Sme2.5_03274.1_g00006.1, Sme2.5_03386.1_g00001.1, Sme2.5_29942.1_g00001.1, Sme2.5_09885.1_g00002.1, Sme2.5_02980.1_g00008.1, Sme2.5_03152.1_g00003.1, Sme2.5_05987.1_g00003.1, Sme2.5_03634.1_g00004.1, Sme2.5_06383.1_g00001.1, Sme2.5_04943.1_g00001.1, Sme2.5_06627.1_g00001.1, Sme2.5_00427.1_g00017.1, Sme2.5_00372.1_g00009.1, Sme2.5_00207.1_g00005.1, Sme2.5_16023.1_g00001.1, Sme2.5_00417.1_g00017.1, Sme2.5_00638.1_g00010.1, Sme2.5_01791.1_g00003.1, Sme2.5_00950.1_g00003.1, Sme2.5_06895.1_g00002.1, Sme2.5_02931.1_g00006.1, Sme2.5_01228.1_g00008.1, Sme2.5_00904.1_g00009.1, Sme2.5_01408.1_g00001.1, Sme2.5_00628.1_g00004.1,
Sme2.5_01494.1_g00005.1, Sme2.5_05329.1_g00002.1, Sme2.5_13369.1_g00002.1, Sme2.5_02721.1_g00005.1, Sme2.5_05003.1_g00003.1, Sme2.5_08654.1_g00001.1, Sme2.5_03284.1_g00003.1, Sme2.5_01934.1_g00006.1, Sme2.5_01920.1_g00006.1, Sme2.5_01456.1_g00005.1, Sme2.5_09070.1_g00003.1, Sme2.5_00006.1_g00031.1, Sme2.5_03752.1_g00002.1, Sme2.5_05891.1_g00003.1, Sme2.5_05148.1_g00001.1, Sme2.5_08755.1_g00003.1, Sme2.5_08252.1_g00001.1, Sme2.5_18227.1_g00002.1, Sme2.5_01863.1_g00003.1, Sme2.5_01004.1_g00008.1, Sme2.5_06920.1_g00004.1, Sme2.5_03362.1_g00004.1, Sme2.5_03546.1_g00005.1, Sme2.5_02087.1_g00001.1, Sme2.5_03476.1_g00003.1,
Sme2.5_08481.1_g00001.1, Sme2.5_00163.1_g00003.1, Sme2.5_03829.1_g00009.1, Sme2.5_00989.1_g00004.1, Sme2.5_02569.1_g00002.1, Sme2.5_00137.1_g00012.1, Sme2.5_09833.1_g00004.1, Sme2.5_06554.1_g00002.1, Sme2.5_03151.1_g00003.1, Sme2.5_03549.1_g00008.1, Sme2.5_04999.1_g00002.1, Sme2.5_00964.1_g00010.1, Sme2.5_10914.1_g00002.1, Sme2.5_02710.1_g00001.1, Sme2.5_01055.1_g00008.1, Sme2.5_00002.1_g00025.1, Sme2.5_00756.1_g00001.1, Sme2.5_00048.1_g00015.1, Sme2.5_07411.1_g00003.1, Sme2.5_01891.1_g00001.1, Sme2.5_00023.1_g00020.1, Sme2.5_02035.1_g00001.1, Sme2.5_09742.1_g00001.1, Sme2.5_00873.1_g00004.1, Sme2.5_07836.1_g00004.1,
Sme2.5_03393.1_g00002.1, Sme2.5_00858.1_g00004.1, Sme2.5_05038.1_g00001.1, Sme2.5_06419.1_g00003.1, Sme2.5_05227.1_g00002.1, Sme2.5_03671.1_g00001.1, Sme2.5_01936.1_g00003.1, Sme2.5_04398.1_g00001.1, Sme2.5_00352.1_g00013.1, Sme2.5_02140.1_g00011.1, Sme2.5_00648.1_g00017.1, Sme2.5_03280.1_g00002.1, Sme2.5_02985.1_g00008.1, Sme2.5_09143.1_g00003.1, Sme2.5_16813.1_g00003.1, Sme2.5_01361.1_g00008.1, Sme2.5_01058.1_g00007.1, Sme2.5_05052.1_g00006.1, Sme2.5_30256.1_g00001.1, Sme2.5_02682.1_g00002.1, Sme2.5_00683.1_g00003.1, Sme2.5_01640.1_g00001.1, Sme2.5_06382.1_g00001.1, Sme2.5_00044.1_g00014.1, Sme2.5_02689.1_g00007.1,
Sme2.5_04338.1_g00003.1, Sme2.5_21731.1_g00001.1, Sme2.5_04139.1_g00003.1, Sme2.5_04561.1_g00001.1, Sme2.5_11639.1_g00001.1, Sme2.5_13014.1_g00001.1, Sme2.5_06227.1_g00005.1, Sme2.5_00039.1_g00013.1, Sme2.5_17120.1_g00001.1, Sme2.5_05142.1_g00002.1, Sme2.5_07408.1_g00002.1, Sme2.5_00832.1_g00007.1, Sme2.5_08430.1_g00003.1, Sme2.5_01948.1_g00002.1, Sme2.5_11856.1_g00002.1, Sme2.5_03383.1_g00005.1, Sme2.5_02303.1_g00004.1, Sme2.5_00985.1_g00003.1, Sme2.5_01173.1_g00003.1, Sme2.5_00061.1_g00007.1, Sme2.5_00788.1_g00012.1, Sme2.5_10167.1_g00001.1, Sme2.5_07575.1_g00001.1, Sme2.5_05253.1_g00004.1, Sme2.5_01725.1_g00006.1,
Sme2.5_03594.1_g00006.1, Sme2.5_02266.1_g00003.1, Sme2.5_08229.1_g00001.1, Sme2.5_02353.1_g00007.1, Sme2.5_00038.1_g00012.1, Sme2.5_00666.1_g00001.1, Sme2.5_01218.1_g00007.1, Sme2.5_06452.1_g00002.1, Sme2.5_12740.1_g00001.1, Sme2.5_04386.1_g00002.1, Sme2.5_16062.1_g00002.1, Sme2.5_00457.1_g00002.1, Sme2.5_00446.1_g00002.1, Sme2.5_09230.1_g00002.1, Sme2.5_01395.1_g00002.1, Sme2.5_00283.1_g00001.1, Sme2.5_02262.1_g00011.1, Sme2.5_04205.1_g00001.1, Sme2.5_07433.1_g00002.1, Sme2.5_00163.1_g00020.1, Sme2.5_00746.1_g00010.1, Sme2.5_17158.1_g00001.1, Sme2.5_00918.1_g00009.1, Sme2.5_01976.1_g00005.1, Sme2.5_01443.1_g00004.1,
Sme2.5_01475.1_g00007.1, Sme2.5_02809.1_g00008.1, Sme2.5_00935.1_g00002.1, Sme2.5_02921.1_g00009.1, Sme2.5_10234.1_g00002.1, Sme2.5_08857.1_g00004.1, Sme2.5_05686.1_g00003.1, Sme2.5_02438.1_g00006.1, Sme2.5_04157.1_g00003.1, Sme2.5_00043.1_g00013.1, Sme2.5_00294.1_g00010.1, Sme2.5_03129.1_g00011.1, Sme2.5_00786.1_g00011.1, Sme2.5_02876.1_g00002.1, Sme2.5_05137.1_g00005.1, Sme2.5_01180.1_g00010.1, Sme2.5_01692.1_g00004.1, Sme2.5_03131.1_g00001.1, Sme2.5_07955.1_g00001.1, Sme2.5_03766.1_g00002.1, Sme2.5_15994.1_g00003.1, Sme2.5_12667.1_g00002.1, Sme2.5_06332.1_g00005.1, Sme2.5_00622.1_g00002.1, Sme2.5_03104.1_g00005.1,
Sme2.5_00014.1_g00019.1, Sme2.5_14159.1_g00003.1, Sme2.5_01643.1_g00011.1, Sme2.5_04220.1_g00002.1, Sme2.5_08170.1_g00003.1, Sme2.5_05570.1_g00003.1, Sme2.5_10331.1_g00001.1, Sme2.5_00010.1_g00025.1, Sme2.5_00084.1_g00007.1, Sme2.5_01701.1_g00008.1, Sme2.5_15013.1_g00002.1, Sme2.5_00289.1_g00014.1, Sme2.5_02085.1_g00008.1, Sme2.5_00861.1_g00008.1, Sme2.5_02546.1_g00001.1, Sme2.5_00547.1_g00010.1, Sme2.5_03623.1_g00004.1, Sme2.5_00023.1_g00025.1, Sme2.5_16516.1_g00001.1, Sme2.5_06598.1_g00003.1, Sme2.5_01938.1_g00006.1, Sme2.5_02071.1_g00014.1, Sme2.5_05859.1_g00002.1, Sme2.5_00926.1_g00009.1, Sme2.5_11334.1_g00004.1,
Sme2.5_00962.1_g00003.1, Sme2.5_04615.1_g00002.1, Sme2.5_00372.1_g00011.1, Sme2.5_14171.1_g00002.1, Sme2.5_00142.1_g00008.1, Sme2.5_05768.1_g00003.1, Sme2.5_02763.1_g00004.1, Sme2.5_02757.1_g00007.1, Sme2.5_01072.1_g00008.1, Sme2.5_06000.1_g00001.1, Sme2.5_04537.1_g00002.1, Sme2.5_00681.1_g00001.1, Sme2.5_01984.1_g00004.1, Sme2.5_01013.1_g00003.1, Sme2.5_04037.1_g00003.1, Sme2.5_04547.1_g00003.1, Sme2.5_00531.1_g00010.1, Sme2.5_03126.1_g00006.1, Sme2.5_01346.1_g00003.1, Sme2.5_09887.1_g00003.1, Sme2.5_03685.1_g00004.1, Sme2.5_00606.1_g00003.1, Sme2.5_03490.1_g00003.1, Sme2.5_15744.1_g00001.1, Sme2.5_02758.1_g00013.1,
Sme2.5_06710.1_g00002.1, Sme2.5_02777.1_g00011.1, Sme2.5_02360.1_g00009.1, Sme2.5_03250.1_g00004.1, Sme2.5_04224.1_g00003.1, Sme2.5_01286.1_g00009.1, Sme2.5_13379.1_g00001.1, Sme2.5_01003.1_g00003.1, Sme2.5_02784.1_g00005.1, Sme2.5_05454.1_g00002.1, Sme2.5_12477.1_g00001.1, Sme2.5_06363.1_g00003.1, Sme2.5_00123.1_g00013.1, Sme2.5_02275.1_g00004.1, Sme2.5_00632.1_g00003.1, Sme2.5_09905.1_g00002.1, Sme2.5_08618.1_g00001.1, Sme2.5_09941.1_g00003.1, Sme2.5_02468.1_g00009.1, Sme2.5_15542.1_g00001.1, Sme2.5_19025.1_g00001.1, Sme2.5_05048.1_g00002.1, Sme2.5_11589.1_g00001.1, Sme2.5_05205.1_g00002.1, Sme2.5_05059.1_g00004.1,
Sme2.5_02123.1_g00009.1, Sme2.5_01254.1_g00004.1, Sme2.5_03305.1_g00004.1, Sme2.5_01203.1_g00004.1, Sme2.5_00842.1_g00005.1, Sme2.5_00977.1_g00002.1, Sme2.5_06738.1_g00002.1, Sme2.5_09242.1_g00001.1, Sme2.5_02228.1_g00005.1, Sme2.5_00746.1_g00011.1, Sme2.5_01410.1_g00012.1, Sme2.5_04592.1_g00005.1, Sme2.5_13195.1_g00001.1, Sme2.5_00878.1_g00007.1, Sme2.5_00407.1_g00020.1, Sme2.5_22376.1_g00002.1, Sme2.5_13902.1_g00002.1, Sme2.5_01614.1_g00010.1, Sme2.5_04982.1_g00003.1, Sme2.5_01889.1_g00001.1, Sme2.5_05502.1_g00005.1, Sme2.5_03272.1_g00005.1, Sme2.5_02137.1_g00009.1, Sme2.5_01183.1_g00022.1, Sme2.5_01856.1_g00005.1,
Sme2.5_01232.1_g00022.1, Sme2.5_00955.1_g00007.1, Sme2.5_24414.1_g00001.1, Sme2.5_02590.1_g00007.1, Sme2.5_00295.1_g00004.1, Sme2.5_06916.1_g00002.1, Sme2.5_14361.1_g00003.1, Sme2.5_03672.1_g00003.1, Sme2.5_00377.1_g00015.1, Sme2.5_01683.1_g00005.1, Sme2.5_02142.1_g00005.1, Sme2.5_08218.1_g00005.1, Sme2.5_01768.1_g00007.1, Sme2.5_00687.1_g00033.1, Sme2.5_03891.1_g00002.1, Sme2.5_09039.1_g00001.1, Sme2.5_01810.1_g00004.1, Sme2.5_01650.1_g00003.1, Sme2.5_00034.1_g00021.1, Sme2.5_02198.1_g00005.1, Sme2.5_00666.1_g00003.1, Sme2.5_02257.1_g00004.1, Sme2.5_19700.1_g00001.1, Sme2.5_07695.1_g00003.1, Sme2.5_00363.1_g00004.1,
Sme2.5_15331.1_g00001.1, Sme2.5_06194.1_g00002.1, Sme2.5_03783.1_g00003.1, Sme2.5_01754.1_g00003.1, Sme2.5_00064.1_g00005.1, Sme2.5_00142.1_g00009.1, Sme2.5_00347.1_g00008.1, Sme2.5_00029.1_g00032.1, Sme2.5_00505.1_g00013.1, Sme2.5_00857.1_g00001.1, Sme2.5_06954.1_g00001.1, Sme2.5_06756.1_g00003.1, Sme2.5_04368.1_g00006.1, Sme2.5_10028.1_g00004.1, Sme2.5_03551.1_g00002.1, Sme2.5_03155.1_g00001.1, Sme2.5_03352.1_g00007.1, Sme2.5_03231.1_g00006.1, Sme2.5_00354.1_g00013.1, Sme2.5_14239.1_g00002.1, Sme2.5_02349.1_g00003.1, Sme2.5_02418.1_g00016.1, Sme2.5_07234.1_g00003.1, Sme2.5_02787.1_g00004.1, Sme2.5_26540.1_g00001.1,
Sme2.5_01075.1_g00003.1, Sme2.5_06334.1_g00006.1, Sme2.5_08344.1_g00003.1, Sme2.5_13774.1_g00001.1, Sme2.5_02777.1_g00006.1, Sme2.5_01878.1_g00011.1, Sme2.5_00033.1_g00001.1, Sme2.5_01881.1_g00007.1, Sme2.5_03163.1_g00010.1, Sme2.5_00987.1_g00004.1, Sme2.5_04575.1_g00002.1, Sme2.5_09934.1_g00001.1, Sme2.5_02844.1_g00001.1, Sme2.5_05495.1_g00003.1, Sme2.5_00239.1_g00004.1, Sme2.5_01570.1_g00014.1, Sme2.5_12863.1_g00002.1, Sme2.5_05704.1_g00006.1, Sme2.5_02030.1_g00010.1, Sme2.5_00557.1_g00015.1, Sme2.5_08780.1_g00002.1, Sme2.5_02459.1_g00001.1, Sme2.5_10339.1_g00001.1, Sme2.5_03503.1_g00004.1, Sme2.5_09614.1_g00002.1,
Sme2.5_04168.1_g00002.1, Sme2.5_00037.1_g00013.1, Sme2.5_03539.1_g00001.1, Sme2.5_01542.1_g00005.1, Sme2.5_04110.1_g00008.1, Sme2.5_05372.1_g00004.1, Sme2.5_03132.1_g00004.1, Sme2.5_00065.1_g00011.1, Sme2.5_02689.1_g00005.1, Sme2.5_00733.1_g00012.1, Sme2.5_00225.1_g00022.1, Sme2.5_00495.1_g00010.1, Sme2.5_07332.1_g00002.1, Sme2.5_02695.1_g00008.1, Sme2.5_00482.1_g00004.1, Sme2.5_03668.1_g00001.1, Sme2.5_00095.1_g00007.1, Sme2.5_01593.1_g00008.1, Sme2.5_05857.1_g00003.1, Sme2.5_05864.1_g00006.1, Sme2.5_00742.1_g00014.1, Sme2.5_04141.1_g00001.1, Sme2.5_08015.1_g00003.1, Sme2.5_00145.1_g00004.1, Sme2.5_17190.1_g00001.1,
Sme2.5_03475.1_g00006.1, Sme2.5_02683.1_g00004.1, Sme2.5_01246.1_g00009.1, Sme2.5_01212.1_g00009.1, Sme2.5_07223.1_g00003.1, Sme2.5_05195.1_g00004.1, Sme2.5_03681.1_g00005.1, Sme2.5_04716.1_g00004.1, Sme2.5_02052.1_g00008.1, Sme2.5_00024.1_g00023.1, Sme2.5_01990.1_g00003.1, Sme2.5_02133.1_g00005.1, Sme2.5_09247.1_g00002.1, Sme2.5_01277.1_g00002.1, Sme2.5_04324.1_g00004.1, Sme2.5_01122.1_g00001.1, Sme2.5_00131.1_g00001.1, Sme2.5_01336.1_g00010.1, Sme2.5_00254.1_g00010.1, Sme2.5_00804.1_g00020.1, Sme2.5_14277.1_g00002.1, Sme2.5_07925.1_g00001.1, Sme2.5_01701.1_g00003.1, Sme2.5_00719.1_g00008.1, Sme2.5_00157.1_g00015.1,
Sme2.5_02514.1_g00003.1, Sme2.5_00632.1_g00006.1, Sme2.5_00234.1_g00010.1, Sme2.5_04154.1_g00006.1, Sme2.5_01279.1_g00001.1, Sme2.5_01695.1_g00009.1, Sme2.5_03309.1_g00002.1, Sme2.5_01547.1_g00011.1, Sme2.5_06187.1_g00002.1, Sme2.5_05676.1_g00004.1, Sme2.5_31472.1_g00001.1, Sme2.5_04082.1_g00005.1, Sme2.5_00365.1_g00003.1, Sme2.5_04123.1_g00006.1, Sme2.5_02559.1_g00008.1, Sme2.5_01094.1_g00005.1, Sme2.5_00097.1_g00022.1, Sme2.5_14131.1_g00001.1, Sme2.5_04449.1_g00002.1, Sme2.5_06608.1_g00004.1, Sme2.5_02046.1_g00003.1, Sme2.5_06895.1_g00005.1, Sme2.5_01618.1_g00006.1, Sme2.5_00420.1_g00013.1, Sme2.5_02935.1_g00003.1,
Sme2.5_03570.1_g00002.1, Sme2.5_03156.1_g00001.1, Sme2.5_17642.1_g00001.1, Sme2.5_03849.1_g00002.1, Sme2.5_00066.1_g00030.1, Sme2.5_07259.1_g00005.1, Sme2.5_00055.1_g00009.1, Sme2.5_09103.1_g00004.1, Sme2.5_08003.1_g00003.1, Sme2.5_05387.1_g00006.1, Sme2.5_00650.1_g00012.1, Sme2.5_17778.1_g00001.1, Sme2.5_11811.1_g00003.1, Sme2.5_00112.1_g00012.1, Sme2.5_00074.1_g00016.1, Sme2.5_01575.1_g00017.1, Sme2.5_00039.1_g00023.1, Sme2.5_12421.1_g00003.1, Sme2.5_06391.1_g00004.1, Sme2.5_01569.1_g00006.1, Sme2.5_08325.1_g00002.1, Sme2.5_00024.1_g00014.1, Sme2.5_01453.1_g00004.1, Sme2.5_01937.1_g00007.1, Sme2.5_02627.1_g00003.1,
Sme2.5_00988.1_g00005.1, Sme2.5_03558.1_g00001.1, Sme2.5_04190.1_g00006.1, Sme2.5_11496.1_g00001.1, Sme2.5_02348.1_g00001.1, Sme2.5_00188.1_g00005.1, Sme2.5_00632.1_g00015.1, Sme2.5_00521.1_g00002.1, Sme2.5_02305.1_g00005.1, Sme2.5_00067.1_g00005.1, Sme2.5_15575.1_g00001.1, Sme2.5_08408.1_g00003.1, Sme2.5_05987.1_g00002.1, Sme2.5_08122.1_g00002.1, Sme2.5_00876.1_g00002.1, Sme2.5_00880.1_g00011.1, Sme2.5_02070.1_g00003.1, Sme2.5_00090.1_g00004.1, Sme2.5_02195.1_g00008.1, Sme2.5_00341.1_g00005.1, Sme2.5_06400.1_g00002.1, Sme2.5_00086.1_g00016.1, Sme2.5_10879.1_g00001.1, Sme2.5_00905.1_g00007.1, Sme2.5_02201.1_g00005.1,
Sme2.5_11620.1_g00003.1, Sme2.5_05978.1_g00006.1, Sme2.5_02364.1_g00004.1, Sme2.5_00703.1_g00017.1, Sme2.5_01560.1_g00004.1, Sme2.5_00810.1_g00022.1, Sme2.5_03039.1_g00005.1, Sme2.5_00001.1_g00054.1, Sme2.5_00003.1_g00061.1, Sme2.5_08941.1_g00001.1, Sme2.5_00102.1_g00015.1, Sme2.5_01897.1_g00004.1, Sme2.5_03057.1_g00002.1, Sme2.5_02807.1_g00002.1, Sme2.5_01186.1_g00006.1, Sme2.5_13140.1_g00001.1, Sme2.5_01339.1_g00008.1, Sme2.5_07742.1_g00002.1, Sme2.5_01044.1_g00002.1, Sme2.5_03555.1_g00008.1, Sme2.5_00551.1_g00004.1, Sme2.5_03928.1_g00001.1, Sme2.5_03126.1_g00004.1, Sme2.5_04581.1_g00005.1, Sme2.5_04962.1_g00003.1,
Sme2.5_04738.1_g00002.1, Sme2.5_05490.1_g00002.1, Sme2.5_00085.1_g00008.1, Sme2.5_01216.1_g00011.1, Sme2.5_02740.1_g00012.1, Sme2.5_10978.1_g00003.1, Sme2.5_13889.1_g00001.1, Sme2.5_05238.1_g00003.1, Sme2.5_03086.1_g00004.1, Sme2.5_13383.1_g00003.1, Sme2.5_19406.1_g00001.1, Sme2.5_09492.1_g00002.1, Sme2.5_00875.1_g00014.1, Sme2.5_00310.1_g00011.1, Sme2.5_05600.1_g00007.1, Sme2.5_01179.1_g00008.1, Sme2.5_01532.1_g00003.1, Sme2.5_03293.1_g00001.1, Sme2.5_01116.1_g00006.1, Sme2.5_04848.1_g00004.1, Sme2.5_00381.1_g00009.1, Sme2.5_00199.1_g00012.1, Sme2.5_09361.1_g00001.1, Sme2.5_03574.1_g00004.1, Sme2.5_00026.1_g00009.1,
Sme2.5_14397.1_g00002.1, Sme2.5_00681.1_g00002.1, Sme2.5_00201.1_g00016.1, Sme2.5_00729.1_g00008.1, Sme2.5_06169.1_g00001.1, Sme2.5_08598.1_g00001.1, Sme2.5_15670.1_g00002.1, Sme2.5_05285.1_g00002.1, Sme2.5_03528.1_g00004.1, Sme2.5_01690.1_g00005.1, Sme2.5_16296.1_g00001.1, Sme2.5_07684.1_g00002.1, Sme2.5_00183.1_g00004.1, Sme2.5_01372.1_g00009.1, Sme2.5_02391.1_g00002.1, Sme2.5_11886.1_g00002.1, Sme2.5_05625.1_g00002.1, Sme2.5_00013.1_g00022.1, Sme2.5_02456.1_g00009.1, Sme2.5_00580.1_g00002.1, Sme2.5_01338.1_g00001.1, Sme2.5_01695.1_g00008.1, Sme2.5_06004.1_g00004.1, Sme2.5_15219.1_g00001.1, Sme2.5_06521.1_g00003.1,
Sme2.5_30476.1_g00001.1, Sme2.5_05369.1_g00002.1, Sme2.5_02292.1_g00011.1, Sme2.5_00845.1_g00007.1, Sme2.5_02730.1_g00002.1, Sme2.5_02884.1_g00001.1, Sme2.5_00155.1_g00012.1, Sme2.5_01689.1_g00009.1, Sme2.5_00018.1_g00018.1, Sme2.5_06807.1_g00004.1, Sme2.5_01362.1_g00010.1, Sme2.5_02682.1_g00005.1, Sme2.5_10388.1_g00002.1, Sme2.5_00460.1_g00007.1, Sme2.5_04495.1_g00004.1, Sme2.5_03383.1_g00003.1, Sme2.5_01355.1_g00008.1, Sme2.5_00346.1_g00018.1, Sme2.5_00461.1_g00006.1, Sme2.5_18604.1_g00002.1, Sme2.5_05067.1_g00005.1, Sme2.5_01181.1_g00011.1, Sme2.5_00797.1_g00013.1, Sme2.5_03715.1_g00004.1, Sme2.5_00417.1_g00004.1,
Sme2.5_01250.1_g00011.1, Sme2.5_00243.1_g00012.1, Sme2.5_00213.1_g00009.1, Sme2.5_16651.1_g00002.1, Sme2.5_13476.1_g00001.1, Sme2.5_00776.1_g00016.1, Sme2.5_01481.1_g00006.1, Sme2.5_00114.1_g00018.1, Sme2.5_00016.1_g00027.1, Sme2.5_08418.1_g00003.1, Sme2.5_00420.1_g00004.1, Sme2.5_02374.1_g00004.1, Sme2.5_06798.1_g00008.1, Sme2.5_01834.1_g00009.1, Sme2.5_00585.1_g00002.1, Sme2.5_01150.1_g00007.1, Sme2.5_10154.1_g00004.1, Sme2.5_01094.1_g00009.1, Sme2.5_00988.1_g00012.1, Sme2.5_06870.1_g00005.1, Sme2.5_14517.1_g00001.1, Sme2.5_02907.1_g00002.1, Sme2.5_00916.1_g00003.1, Sme2.5_06545.1_g00004.1, Sme2.5_07625.1_g00001.1,
Sme2.5_08343.1_g00001.1, Sme2.5_00128.1_g00021.1, Sme2.5_00307.1_g00019.1, Sme2.5_00795.1_g00014.1, Sme2.5_07695.1_g00005.1, Sme2.5_02650.1_g00008.1, Sme2.5_01431.1_g00006.1, Sme2.5_00179.1_g00005.1, Sme2.5_13038.1_g00002.1, Sme2.5_05223.1_g00003.1, Sme2.5_06686.1_g00005.1, Sme2.5_01396.1_g00012.1, Sme2.5_06955.1_g00003.1, Sme2.5_17157.1_g00002.1, Sme2.5_01027.1_g00010.1, Sme2.5_00907.1_g00011.1, Sme2.5_01144.1_g00002.1, Sme2.5_07281.1_g00002.1, Sme2.5_00569.1_g00005.1, Sme2.5_00028.1_g00017.1, Sme2.5_00915.1_g00008.1, Sme2.5_11016.1_g00003.1, Sme2.5_00474.1_g00008.1, Sme2.5_00945.1_g00009.1, Sme2.5_02115.1_g00007.1,
Sme2.5_17517.1_g00001.1, Sme2.5_04089.1_g00004.1, Sme2.5_04561.1_g00003.1, Sme2.5_07814.1_g00003.1, Sme2.5_14991.1_g00001.1, Sme2.5_06169.1_g00004.1, Sme2.5_01621.1_g00011.1, Sme2.5_00565.1_g00006.1, Sme2.5_00002.1_g00030.1, Sme2.5_03126.1_g00011.1, Sme2.5_08379.1_g00004.1, Sme2.5_00791.1_g00004.1, Sme2.5_23618.1_g00001.1, Sme2.5_00182.1_g00035.1, Sme2.5_05234.1_g00004.1, Sme2.5_00581.1_g00002.1, Sme2.5_08336.1_g00001.1, Sme2.5_03891.1_g00003.1, Sme2.5_10195.1_g00002.1, Sme2.5_08533.1_g00001.1, Sme2.5_10408.1_g00001.1, Sme2.5_05911.1_g00001.1, Sme2.5_06157.1_g00002.1, Sme2.5_03675.1_g00004.1, Sme2.5_00653.1_g00023.1
